Carbohydrates and related molecules in Sulfobacillus thermosulfidooxidans DSM 9293
Subsystem of EMBL GEMs Sulfobacillus thermosulfidooxidans DSM 9293, a genome-scale metabolic model of Sulfobacillus thermosulfidooxidans DSM 9293. It holds 6 reactions and 4 genes.
The model file names no subsystems; reactions are grouped by the subsystem or pathway that their identifiers have in BiGG, VMH, KEGG or MetaCyc, so a group may be only a fragment of its pathway.

- H2O + Formamide -> Formate + Ammonium in the cytosol. FORAMD (EC 3.5.1.49), encoded by WP_081503195.1.
- 2 Glyoxylate + H+ -> CO2 + 2 Hydroxy 3 oxopropanoate in the cytosol. Glyoxalate carboligase (EC 4.1.1.47), no gene assigned.
- (R)-Glycerate + NAD+ <-> H+ + NADH + 2 Hydroxy 3 oxopropanoate in the cytosol. 2 hydroxy 3 oxopropionate reductase  NAD (EC 1.1.1, 1.1.1.60), encoded by WP_020376243.1.
- 2-Methylcitrate <-> Methylisocitrate in the cytosol. Methyl cis aconitase, encoded by WP_020373210.1.
- Beta D glucose 6 phosphate <-> Beta D Glucose 1 phosphate in the cytosol. B phosphoglucomutase (EC 5.4.2.6), no gene assigned.
- H2O + Salicin 6-phosphate -> D-Glucose 6-phosphate + 2 Hydroxymethyl phenol in the cytosol. Salicin 6 phosphate glucohydrolase (EC 3.2.1.86), encoded by WP_026040702.1.